IMP biosynthesis via salvage pathway in Mesorhizobium erdmanii

Class: Purine metabolism. Proteins placed by automatic annotation (unreviewed entries).

Sub-pathway: IMP from hypoxanthine
Step 1 of 1: hypoxanthine phosphoribosyltransferase (EC 2.4.2.8). Genes: hpt (EB233_07985, A0A6M7UE05)
  GMP + diphosphate = guanine + 5-phospho-alpha-D-ribose 1-diphosphate [RHEA:25424]
  IMP + diphosphate = hypoxanthine + 5-phospho-alpha-D-ribose 1-diphosphate [RHEA:17973]
